A KEGG organism pathway
Organism: Parasphingorhabdus halotolerans (Prokaryotes > Bacteria > Alphaproteobacteria > Parasphingorhabdus)
The steps and any description are KEGG's general ones. This genome's genes are matched to them by orthology.

Interactions and regulation (reference wiring, genes placed by orthology):
  HF685_13285 [ampC] inhibits beta-Lactam antibiotics.
  beta-Lactam antibiotics inhibits HF685_04590 [mrcA]/HF685_10485 [mrcA], mrdA, HF685_06810 [ftsI] and the complex of HF685_02225 [acrB]/HF685_14400 [acrB] + HF685_02220 [acrA]/HF685_12910 [acrA] + HF685_15195 [oprM].
  beta-Lactam antibiotics indirectly activates HF685_00425 [ampG]/HF685_14135 [ampG] and HF685_05880 [oppA] group (HF685_05880 [oppA], HF685_05885 [oppA], HF685_14985 [oppB], HF685_14990 [oppC]).
  beta-Lactam antibiotics activates HF685_05945 [blaR1].
  HF685_05945 [blaR1] inhibits HF685_05950 [blaI].
  HF685_05950 [blaI] represses expression of bla.
  HF685_05880 [oppA] group indirectly activates nagZ.
  nagZ indirectly inhibits HF685_05950 [blaI].
  HF685_00425 [ampG]/HF685_14135 [ampG] indirectly activates nagZ.
  bla inhibits beta-Lactam antibiotics.

Genes:
  HF685_00425: AmpG family muropeptide MFS transporter [K08218]
  HF685_14135: MFS transporter [K08218]
  nagZ (HF685_06930): beta-N-acetylhexosaminidase [K01207; EC 3.2.1.52]
  HF685_13285: beta-lactamase family protein [K01467; EC 3.5.2.6]
  HF685_05880: peptide ABC transporter substrate-binding protein [K15580]
  HF685_05885: ABC transporter substrate-binding protein [K15580]
  HF685_14985: ABC transporter permease [K15581]
  HF685_14990: ABC transporter permease subunit [K15582]
  HF685_05945: hypothetical protein [K02172]
  HF685_05950: CopY family transcriptional repressor [K02171]
  bla (HF685_03140): class A beta-lactamase [K17836; EC 3.5.2.6]
  bla (HF685_07490): class A beta-lactamase [K17836; EC 3.5.2.6]
  HF685_02220: efflux RND transporter periplasmic adaptor subunit [K03585]
  HF685_12910: efflux RND transporter periplasmic adaptor subunit [K03585]
  HF685_02225: efflux RND transporter permease subunit [K18138]
  HF685_14400: efflux RND transporter permease subunit [K18138]
  HF685_15195: TolC family protein [K18139]
  HF685_04590: PBP1A family penicillin-binding protein [K05366; EC 2.4.99.28, 3.4.16.4]
  HF685_10485: PBP1A family penicillin-binding protein [K05366; EC 2.4.99.28, 3.4.16.4]
  mrdA (HF685_03080): penicillin-binding protein 2 [K05515; EC 3.4.16.4]
  HF685_06810: penicillin-binding protein 2 [K03587; EC 3.4.16.4]
  bla (HF685_12350): subclass B3 metallo-beta-lactamase [K17837; EC 3.5.2.6]

This pathway is beta-Lactam resistance - Parasphingorhabdus halotolerans.
KEGG pathway phao01501
Class: Human Diseases > Drug resistance: antimicrobial

Modules complete in this genome:
  beta-Lactam resistance, Bla system (M00627)
